Murein Recycling in Acinetobacter schindleri ACE
Subsystem of EMBL GEMs Acinetobacter schindleri ACE, a genome-scale metabolic model of Acinetobacter schindleri ACE. It holds 23 reactions and 17 genes.
The model file names no subsystems; reactions are grouped by the subsystem or pathway that their identifiers have in BiGG, VMH, KEGG or MetaCyc, so a group may be only a fragment of its pathway.

reaction | equation | compartment | EC | gene rule | PMID
ALAALAD_1: D alanine D alanine dipeptidase | D-Alanyl-D-alanine + H2O => 2 D-Alanine | periplasm | 3.4.13.22 | - | -
MDDEP3pp: Murein D,D-endopeptidase (murein5px4p) (periplasm) | H2O + Two disacharide linked murein units, pentapeptide crosslinked tetrapeptide (A2pm->D-ala) (middle of chain) => Two linked disacharide pentapeptide and tetrapeptide murein units (uncrosslinked, middle of chain) | periplasm | - | WP_004810138.1 | -
MDDEP4pp: Murein D,D-endopeptidase (murein4px4px4p) (periplasm) | H2O + Three disacharide linked murein units (tetrapeptide crosslinked tetrapeptide (A2pm->D-ala) & tetrapeptide corsslinked tetrapeptide (A2pm->D-ala)) (middle of chain) => Three disacharide linked murein units (tetrapeptide crosslinked tetrapeptide (A2pm->D-ala), one uncrosslinked tetrapaptide) (middle of chain) | periplasm | - | WP_004810138.1 | -
MLTGY4pp: Murein lytic transglycosylase (murein4px4p4p) (periplasm) | Three disacharide linked murein units (tetrapeptide crosslinked tetrapeptide (A2pm->D-ala), one uncrosslinked tetrapaptide) (middle of chain) => N-Acetyl-D-glucosamine(anhydrous)N-Acetylmuramyl-tetrapeptide + Two disacharide linked murein units, tetrapeptide corsslinked tetrapeptide (A2pm->D-ala) (middle of chain) | periplasm | - | WP_076753262.1 or WP_076753830.1 or WP_076753927.1 or WP_076754321.1 or WP_099046676.1 | -
AGM4Pt2pp: GlcNAc-anhMurNAc tetrapeptide transport in via proton symport (periplasm) | N-Acetyl-D-glucosamine(anhydrous)N-Acetylmuramyl-tetrapeptide [periplasm] + H+ [periplasm] => N-Acetyl-D-glucosamine(anhydrous)N-Acetylmuramyl-tetrapeptide [cytosol] + H+ [cytosol] | several | - | WP_081409087.1 | -
AGM4PA: N-Acetyl-D-glucosamine(anhydrous)N-Acetylmuramyl-tetrapeptide amidase | N-Acetyl-D-glucosamine(anhydrous)N-Acetylmuramyl-tetrapeptide + H2O => L-alanine-D-glutamate-meso-2,6-diaminoheptanedioate-D-alanine + N-Acetyl-D-glucosamine(anhydrous)N-Acetylmuramic acid | cytosol | - | WP_076752841.1 | -
UM4PL: UDP-N-acetylmuramate:L-alanyl-gamma-D-glutamyl-meso-diaminopimelate-D-alanine ligase | L-alanine-D-glutamate-meso-2,6-diaminoheptanedioate-D-alanine + ATP + UDP-N-acetylmuramate => ADP + H+ + Phosphate + UDP-N-acetylmuramoyl-L-alanyl-D-gamma-glutamyl-meso-2,6-diaminopimelate-D-alanine | cytosol | - | WP_076754824.1 | -
UM4PCP: UDP-N-acetylmuramoyl-L-alanyl-D-gamma-glutamyl-meso-2,6-diaminopimelate-D-alanine L,D-carboxypeptidase | H2O + UDP-N-acetylmuramoyl-L-alanyl-D-gamma-glutamyl-meso-2,6-diaminopimelate-D-alanine => D-Alanine + UDP-N-acetylmuramoyl-L-alanyl-D-gamma-glutamyl-meso-2,6-diaminopimelate | cytosol | - | - | -
AGMH: N-Acetyl-D-glucosamine(anhydrous)N-Acetylmuramyl beta -1,4-N-acetylglucosaminidase | N-Acetyl-D-glucosamine(anhydrous)N-Acetylmuramic acid + H2O => N-Acetyl-D-glucosamine + 1,6-anhydrous-N-Acetylmuramate | cytosol | - | WP_048882510.1 | -
ACGAMK: N-acetylglucosamine kinase | N-Acetyl-D-glucosamine + ATP => N-Acetyl-D-glucosamine 6-phosphate + ADP + H+ | cytosol | 2.7.1.59 | - | -
ANHMK: 1,6-anhydrous-N-Acetylmuramate kinase | 1,6-anhydrous-N-Acetylmuramate + ATP + H2O => N-acetylmuramate 6-phosphate + ADP + H+ | cytosol | - | WP_076754812.1 | -
AGM4PH: N-Acetyl-D-glucosamine(anhydrous)N-Acetylmuramyl-tetrapeptide beta -1,4-N-acetylglucosaminidase | N-Acetyl-D-glucosamine(anhydrous)N-Acetylmuramyl-tetrapeptide + H2O => N-Acetyl-D-glucosamine + 1,6-anhydrous-N-Acetylmuramyl-tetrapeptide | cytosol | - | WP_048882510.1 | -
AM4PA: Anhydrous-N-Acetylmuramyl-tetrapeptide amidase | 1,6-anhydrous-N-Acetylmuramyl-tetrapeptide + H2O => L-alanine-D-glutamate-meso-2,6-diaminoheptanedioate-D-alanine + 1,6-anhydrous-N-Acetylmuramate | cytosol | - | WP_076752841.1 | -
MDDEP1pp: Murein D,D-endopeptidase (murein4px4p) (periplasm) | H2O + Two disacharide linked murein units, tetrapeptide corsslinked tetrapeptide (A2pm->D-ala) (middle of chain) => Two linked disacharide tetrapeptide murein units (uncrosslinked, middle of chain) | periplasm | - | WP_004810138.1 | -
MLTGY1pp: Murein lytic transglycosylase (murein4p4p) (periplasm) | Two linked disacharide tetrapeptide murein units (uncrosslinked, middle of chain) => 2 N-Acetyl-D-glucosamine(anhydrous)N-Acetylmuramyl-tetrapeptide | periplasm | - | WP_076753262.1 or WP_076753830.1 or WP_076753927.1 or WP_076754321.1 or WP_099046676.1 | -
MLDEP2pp: Murein L,D-endopeptidase (murein5px3p) (periplasm) | H2O + Two disacharide linked murein units, pentapeptide corsslinked tripeptide (A2pm->A2pm) (middle of chain) => Two linked disacharide pentapeptide and tripeptide murein units (uncrosslinked, middle of chain) | periplasm | - | FSC11_RS14050 [WP_004813747_1] or sppA [WP_004815079_1] or WP_076753328.1 or WP_076753365.1 or WP_076753665.1 or WP_076753666.1 | -
MLTGY2pp: Murein lytic transglycosylase (murein4p3p) (periplasm) | Two linked disacharide tetrapeptide and tripeptide murein units (uncrosslinked, middle of chain) => N-Acetyl-D-glucosamine(anhydrous)N-Acetylmuramyl-tripeptide + N-Acetyl-D-glucosamine(anhydrous)N-Acetylmuramyl-tetrapeptide | periplasm | - | WP_076753262.1 or WP_076753830.1 or WP_076753927.1 or WP_076754321.1 or WP_099046676.1 | -
AGM3Pt2pp: GlcNAc-anhMurNAc tripeptide transport in via proton symport (periplasm) | N-Acetyl-D-glucosamine(anhydrous)N-Acetylmuramyl-tripeptide [periplasm] + H+ [periplasm] => N-Acetyl-D-glucosamine(anhydrous)N-Acetylmuramyl-tripeptide [cytosol] + H+ [cytosol] | several | - | WP_081409087.1 | -
AGM3PA: N-Acetyl-D-glucosamine(anhydrous)N-Acetylmuramyl-tripeptide amidase | N-Acetyl-D-glucosamine(anhydrous)N-Acetylmuramyl-tripeptide + H2O => L-alanine-D-glutamate-meso-2,6-diaminoheptanedioate + N-Acetyl-D-glucosamine(anhydrous)N-Acetylmuramic acid | cytosol | - | WP_076752841.1 | -
UM3PL: UDP-N-acetylmuramate:L-alanyl-gamma-D-glutamyl-meso-diaminopimelate ligase | L-alanine-D-glutamate-meso-2,6-diaminoheptanedioate + ATP + UDP-N-acetylmuramate => ADP + H+ + Phosphate + UDP-N-acetylmuramoyl-L-alanyl-D-gamma-glutamyl-meso-2,6-diaminopimelate | cytosol | - | WP_076754824.1 | -
AGM3PH: N-Acetyl-D-glucosamine(anhydrous)N-Acetylmuramyl-tripeptide beta -1,4-N-acetylglucosaminidase | N-Acetyl-D-glucosamine(anhydrous)N-Acetylmuramyl-tripeptide + H2O => N-Acetyl-D-glucosamine + 1,6-anhydrous-N-Acetylmuramyl-tripeptide | cytosol | - | WP_048882510.1 | -
AM3PA: Anhydrous-N-Acetylmuramyl-tripeptide amidase | 1,6-anhydrous-N-Acetylmuramyl-tripeptide + H2O => L-alanine-D-glutamate-meso-2,6-diaminoheptanedioate + 1,6-anhydrous-N-Acetylmuramate | cytosol | - | WP_076752841.1 | -
MLTGY3pp: Murein lytic transglycosylase (murein3p3p) (periplasm) | Two linked disacharide tripeptide murein units (uncrosslinked, middle of chain) => 2 N-Acetyl-D-glucosamine(anhydrous)N-Acetylmuramyl-tripeptide | periplasm | - | WP_076753262.1 or WP_076753830.1 or WP_076753927.1 or WP_076754321.1 or WP_099046676.1 | -